Pathway: Terpenoid backbone biosynthesis - Histophilus somni 2336
KEGG pathway hsm00900
Organism: Histophilus somni 2336 (Prokaryotes > Bacteria > other Gammaproteobacteria > Histophilus)
Genes are placed on KEGG's reference pathway by orthology. The organism may not use every step.
Class: Metabolism > Metabolism of terpenoids and polyketides

Terpenoids, also known as isoprenoids, are a large class of natural products consisting of isoprene (C5) units. There are two biosynthetic pathways, the mevalonate pathway and the non-mevalonate pathway or the MEP/DOXP pathway, for the terpenoid building blocks: isopentenyl diphosphate (IPP) and dimethylallyl diphosphate (DMAPP). The action of prenyltransferases then generates higher-order building blocks: geranyl diphosphate (GPP), farsenyl diphosphate (FPP), and geranylgeranyl diphosphate (GGPP), which are the precursors of monoterpenoids (C10), sesquiterpenoids (C15), and diterpenoids (C20), respectively. Condensation of these building blocks gives rise to the precursors of sterols (C30) and carotenoids (C40). The MEP/DOXP pathway is absent in higher animals and fungi, but in green plants the MEP/DOXP and mevalonate pathways co-exist in separate cellular compartments. The MEP/DOXP pathway, operating in the plastids, is responsible for the formation of essential oil monoterpenes and linalyl acetate, some sesquiterpenes, diterpenes, and carotenoids and phytol. The mevalonate pathway, operating in the cytosol, gives rise to triterpenes, sterols, and most sesquiterpenes.

## C5 isoprenoid biosynthesis, non-mevalonate pathway (module M00096, partly present)
(1) D-Glyceraldehyde 3-phosphate + Pyruvate <=> 1-Deoxy-D-xylulose 5-phosphate. Pyruvate + D-Glyceraldehyde 3-phosphate <=> 1-Deoxy-D-xylulose 5-phosphate + CO2 (R05636, EC 2.2.1.7). Catalysed by 1-deoxy-D-xylulose-5-phosphate synthase: HSM_1383.
(2) 1-Deoxy-D-xylulose 5-phosphate => 2-C-Methyl-D-erythritol 4-phosphate. 2-C-Methyl-D-erythritol 4-phosphate + NADP+ <=> 1-Deoxy-D-xylulose 5-phosphate + NADPH + H+ (R05688, EC 1.1.1.267). Catalysed by 1-deoxy-D-xylulose-5-phosphate reductoisomerase: HSM_1463.
(3) 2-C-Methyl-D-erythritol 4-phosphate => 4-(Cytidine 5'-diphospho)-2-C-methyl-D-erythritol. 2-C-Methyl-D-erythritol 4-phosphate + CTP <=> 4-(Cytidine 5'-diphospho)-2-C-methyl-D-erythritol + Diphosphate (R05633, EC 2.7.7.60). Catalysed by 2-C-methyl-D-erythritol 4-phosphate cytidylyltransferase: HSM_0505.
(4) 4-(Cytidine 5'-diphospho)-2-C-methyl-D-erythritol => 2-Phospho-4-(cytidine 5'-diphospho)-2-C-methyl-D-erythritol. 4-(Cytidine 5'-diphospho)-2-C-methyl-D-erythritol + ATP <=> 2-Phospho-4-(cytidine 5'-diphospho)-2-C-methyl-D-erythritol + ADP (R05634, EC 2.7.1.148). Catalysed by 4-diphosphocytidyl-2-C-methyl-D-erythritol kinase: HSM_1475.
(5) 2-Phospho-4-(cytidine 5'-diphospho)-2-C-methyl-D-erythritol => 2-C-Methyl-D-erythritol 2,4-cyclodiphosphate. 2-Phospho-4-(cytidine 5'-diphospho)-2-C-methyl-D-erythritol <=> 2-C-Methyl-D-erythritol 2,4-cyclodiphosphate + CMP (R05637, EC 4.6.1.12). Catalysed by 2-C-methyl-D-erythritol 2,4-cyclodiphosphate synthase: HSM_0503.
(6) 2-C-Methyl-D-erythritol 2,4-cyclodiphosphate => 1-Hydroxy-2-methyl-2-butenyl 4-diphosphate. 2-C-Methyl-D-erythritol 2,4-cyclodiphosphate + 2 Reduced ferredoxin <=> 1-Hydroxy-2-methyl-2-butenyl 4-diphosphate + H2O + 2 Oxidized ferredoxin (R08689, EC 1.17.7.1). Catalysed by (E)-4-hydroxy-3-methylbut-2-enyl-diphosphate synthase: HSM_0729. Alternatively: 1-Hydroxy-2-methyl-2-butenyl 4-diphosphate + H2O + Oxidized flavodoxin <=> 2-C-Methyl-D-erythritol 2,4-cyclodiphosphate + Reduced flavodoxin (R10859, EC 1.17.7.3). Catalysed by (E)-4-hydroxy-3-methylbut-2-enyl-diphosphate synthase: HSM_0729.
(7) 1-Hydroxy-2-methyl-2-butenyl 4-diphosphate => Isopentenyl diphosphate. 1-Hydroxy-2-methyl-2-butenyl 4-diphosphate + 2 Reduced ferredoxin + 2 H+ <=> Isopentenyl diphosphate + 2 Oxidized ferredoxin + H2O (R05884, EC 1.17.7.4). Catalysed by 4-hydroxy-3-methylbut-2-en-1-yl diphosphate reductase: HSM_0050.
(8) Isopentenyl diphosphate <=> Dimethylallyl diphosphate. Reaction R01123. No gene is listed for this step.

## C10-C20 isoprenoid biosynthesis, bacteria (module M00364, partly present)
(1) Dimethylallyl diphosphate + Isopentenyl diphosphate => Geranyl diphosphate. Dimethylallyl diphosphate + Isopentenyl diphosphate <=> Diphosphate + Geranyl diphosphate (R01658, EC 2.5.1.1). Catalysed by farnesyl diphosphate synthase: HSM_1382.
(2) Geranyl diphosphate + Isopentenyl diphosphate => trans,trans-Farnesyl diphosphate. Geranyl diphosphate + Isopentenyl diphosphate <=> Diphosphate + trans,trans-Farnesyl diphosphate (R02003, EC 2.5.1.10). Catalysed by farnesyl diphosphate synthase: HSM_1382.
(3) trans,trans-Farnesyl diphosphate + Isopentenyl diphosphate => Geranylgeranyl diphosphate. Reaction R02061. No gene is listed for this step.

## Further reactions
* Acetyl-CoA <=> Acetoacetyl-CoA. 2 Acetyl-CoA <=> CoA + Acetoacetyl-CoA (R00238, EC 2.3.1.9). Catalysed by acetyl-CoA C-acetyltransferase: HSM_0810.
* trans-Anhydromevalonate 5-phosphate => Isopentenyl phosphate. trans-Anhydromevalonate 5-phosphate <=> Isopentenyl phosphate + CO2 (R12895, EC 4.1.1.126). Catalysed by flavin prenyltransferase: HSM_1393.
* 1-Hydroxy-2-methyl-2-butenyl 4-diphosphate => Dimethylallyl diphosphate. Dimethylallyl diphosphate + 2 Oxidized ferredoxin + H2O <=> 1-Hydroxy-2-methyl-2-butenyl 4-diphosphate + 2 Reduced ferredoxin + 2 H+ (R08210, EC 1.17.7.4). Catalysed by 4-hydroxy-3-methylbut-2-en-1-yl diphosphate reductase: HSM_0050.
* trans,trans-Farnesyl diphosphate => di-trans,poly-cis-Undecaprenyl diphosphate. trans,trans-Farnesyl diphosphate + 8 Isopentenyl diphosphate <=> di-trans,poly-cis-Undecaprenyl diphosphate + 8 Diphosphate (R06447, EC 2.5.1.31). Catalysed by undecaprenyl diphosphate synthase: HSM_1461.
* trans,trans-Farnesyl diphosphate => all-trans-Octaprenyl diphosphate. trans,trans-Farnesyl diphosphate + 5 Isopentenyl diphosphate <=> all-trans-Octaprenyl diphosphate + 5 Diphosphate (R09248, EC 2.5.1.90). Catalysed by octaprenyl-diphosphate synthase: HSM_0117.

## Compounds on the reference map, across all species
Pyruvate; Acetyl-CoA; D-Glyceraldehyde 3-phosphate; Isopentenyl diphosphate; Dimethylallyl diphosphate; Acetoacetyl-CoA; Geranyl diphosphate; Geranylgeranyl diphosphate; (S)-3-Hydroxy-3-methylglutaryl-CoA; (R)-Mevalonate; trans,trans-Farnesyl diphosphate; (R)-5-Phosphomevalonate; (2E,6E)-Farnesol; (R)-5-Diphosphomevalonate; all-trans-Hexaprenyl diphosphate; cis-1,4-Polyisoprene; 2-trans,6-trans-Farnesal; all-trans-Nonaprenyl diphosphate; all-trans-Octaprenyl diphosphate; all-trans-Heptaprenyl diphosphate; all-trans-Pentaprenyl diphosphate; Protein C-terminal S-farnesyl-L-cysteine; di-trans,poly-cis-Undecaprenyl diphosphate; Protein C-terminal S-farnesyl-L-cysteine methyl ester; Phytyl diphosphate; ditrans,polycis-Polyprenyl diphosphate; Polyprenol; 2-C-Methyl-D-erythritol 4-phosphate; 4-(Cytidine 5'-diphospho)-2-C-methyl-D-erythritol; 2-Phospho-4-(cytidine 5'-diphospho)-2-C-methyl-D-erythritol; 1-Deoxy-D-xylulose 5-phosphate; 2-C-Methyl-D-erythritol 2,4-cyclodiphosphate; 1-Hydroxy-2-methyl-2-butenyl 4-diphosphate; Isoprene; 2-cis,6-trans-Farnesyl diphosphate; all-trans-Decaprenyl diphosphate; trans,octacis-Decaprenyl diphosphate; Farnesylcysteine; 2-cis,6-cis-Farnesyl diphosphate; tritrans,heptacis-Undecaprenyl diphosphate; trans,polycis-Polyprenyl diphosphate; S-Farnesyl protein; trans,trans-Farnesyl phosphate; Isopentenyl phosphate; (R)-Mevalonate 3-phosphate; (R)-Mevalonate 3,5-bisphosphate; trans-Anhydromevalonate 5-phosphate

## Related pathways
* Glycolysis / Gluconeogenesis; Ubiquinone and other terpenoid-quinone biosynthesis; Cysteine and methionine metabolism
